superpathway of guanosine nucleotides de novo biosynthesis I

Organism: Eutrema salsugineum
Source: EsalsugineumCyc enzyme list, placed on PMN pathways by enzyme name (computationally predicted pathway/genome database)

Identifier: PWY-7228
Pathway class: Purine Nucleotide De Novo Biosynthesis
Sub-pathways: guanosine deoxyribonucleotides de novo biosynthesis I; guanosine ribonucleotides de novo biosynthesis
Linked pathways: IMP -> Inosine-5'-phosphate Biosynthesis
Evidence in the reference record: computational

Steps:
[guanosine ribonucleotides de novo biosynthesis]
1. IMP + H2O + NAD+ <=> XMP + NADH + H+ (EC 1.1.1.205; IMP-DEHYDROG-RXN)
   enzyme: inosine 5'-monophosphate dehydrogenase, encoded by THHALV10018438M.G, THHALV10007432M.G
2. XMP + H2O + L-glutamine + ATP => 2 H+ + L-glutamate + GMP + diphosphate + AMP (EC 6.3.5.2; GMP-SYN-GLUT-RXN)
   enzyme: xanthosine-5'-phosphate:L-glutamine amido-ligase (AMP-forming), encoded by THHALV10023408M.G
3. ATP + GMP <=> ADP + GDP (EC 2.7.4.8; GUANYL-KIN-RXN)
   enzyme: guanylate kinase, encoded by THHALV10016777M.G, THHALV10021285M.G, THHALV10006029M.G, THHALV10016095M.G
4. ATP + GDP => ADP + GTP (EC 2.7.4.6; GDPKIN-RXN)
   no enzyme is linked to this step in the database
[guanosine deoxyribonucleotides de novo biosynthesis I]
5. GDP + a reduced thioredoxin => dGDP + an oxidized thioredoxin + H2O (EC 1.17.4.1; GDPREDUCT-RXN)
   enzyme: ribonucleoside-diphosphate reductase, encoded by THHALV10021074M.G, THHALV10027643M.G, THHALV10000480M.G, THHALV10024430M.G, THHALV10004569M.G
6. ATP + dGDP => ADP + dGTP (EC 2.7.4.6; DGDPKIN-RXN)
   no enzyme is linked to this step in the database

Genes (12): THHALV10018438M.G, THHALV10007432M.G, THHALV10023408M.G, THHALV10016777M.G, THHALV10021285M.G, THHALV10006029M.G, THHALV10016095M.G, THHALV10021074M.G, THHALV10027643M.G, THHALV10000480M.G, THHALV10024430M.G, THHALV10004569M.G
